GMP biosynthesis in Lachnellula willkommii

Class: Purine metabolism. Proteins placed by automatic annotation (unreviewed entries).

Sub-pathway: GMP from XMP (L-Gln route)
Step 1 of 1: GMP synthase (glutamine-hydrolyzing) (EC 6.3.5.2). Genes: gua1 (LAWI1_G000986, A0A559MH39)
  XMP + L-glutamine + ATP + H2O = GMP + L-glutamate + AMP + diphosphate + 2 H(+) [RHEA:11680]
